Organism: Streptomyces spinoverrucosus. Proteins placed by automatic annotation (unreviewed entries).

Sub-pathway: L-histidine from 5-phospho-alpha-D-ribose 1-diphosphate
Step 1 of 9: ATP phosphoribosyltransferase (EC 2.4.2.17). Genes: hisG (SSP24_23350, A0A4Y3VFV2)
  1-(5-phospho-beta-D-ribosyl)-ATP + diphosphate = 5-phospho-alpha-D-ribose 1-diphosphate + ATP [RHEA:18473]
Step 2 of 9: phosphoribosyl-ATP diphosphatase (EC 3.6.1.31). Genes: hisE (SSP24_23340, A0A4Y3VG49)
  1-(5-phospho-beta-D-ribosyl)-ATP + H2O = 1-(5-phospho-beta-D-ribosyl)-5'-AMP + diphosphate + H(+) [RHEA:22828]
Step 3 of 9: phosphoribosyl-AMP cyclohydrolase (EC 3.5.4.19); phosphoribosyl-ATP diphosphatase (EC 3.6.1.31). Genes: hisI (SSP24_17330, A0A4Y3VDB2)
  1-(5-phospho-beta-D-ribosyl)-5'-AMP + H2O = 1-(5-phospho-beta-D-ribosyl)-5-[(5-phospho-beta-D-ribosylamino)methylideneamino]imidazole-4-carboxamide [RHEA:20049]
  1-(5-phospho-beta-D-ribosyl)-ATP + H2O = 1-(5-phospho-beta-D-ribosyl)-5'-AMP + diphosphate + H(+) [RHEA:22828]
Step 4 of 9: 1-(5-phosphoribosyl)-5-[(5-phosphoribosylamino)methylideneamino]imidazole-4-carboxamide isomerase (EC 5.3.1.16); phosphoribosylanthranilate isomerase (EC 5.3.1.24). Genes: priA_1 (SSP24_17290, A0A4Y3VB22)
  1-(5-phospho-beta-D-ribosyl)-5-[(5-phospho-beta-D-ribosylamino)methylideneamino]imidazole-4-carboxamide = 5-[(5-phospho-1-deoxy-D-ribulos-1-ylimino)methylamino]-1-(5-phospho-beta-D-ribosyl)imidazole-4-carboxamide [RHEA:15469]
  N-(5-phospho-beta-D-ribosyl)anthranilate = 1-(2-carboxyphenylamino)-1-deoxy-D-ribulose 5-phosphate [RHEA:21540]
Step 5 of 9: imidazole glycerol-phosphate synthase (EC 4.3.2.10). Genes: hisF (SSP24_17310, A0A4Y3VGG4)
  5-[(5-phospho-1-deoxy-D-ribulos-1-ylimino)methylamino]-1-(5-phospho-beta-D-ribosyl)imidazole-4-carboxamide + L-glutamine = D-erythro-1-(imidazol-4-yl)glycerol 3-phosphate + 5-amino-1-(5-phospho-beta-D-ribosyl)imidazole-4-carboxamide + L-glutamate + H(+) [RHEA:24793]
Step 5 of 9: imidazole glycerol-phosphate synthase (EC 4.3.2.10); glutaminase (EC 3.5.1.2). Genes: hisH (SSP24_17280, A0A4Y3VCF3)
  5-[(5-phospho-1-deoxy-D-ribulos-1-ylimino)methylamino]-1-(5-phospho-beta-D-ribosyl)imidazole-4-carboxamide + L-glutamine = D-erythro-1-(imidazol-4-yl)glycerol 3-phosphate + 5-amino-1-(5-phospho-beta-D-ribosyl)imidazole-4-carboxamide + L-glutamate + H(+) [RHEA:24793]
  L-glutamine + H2O = L-glutamate + NH4(+) [RHEA:15889]
Step 6 of 9: imidazoleglycerol-phosphate dehydratase (EC 4.2.1.19). Genes: hisB (SSP24_17260, A0A4Y3VEQ3)
  D-erythro-1-(imidazol-4-yl)glycerol 3-phosphate = 3-(imidazol-4-yl)-2-oxopropyl phosphate + H2O [RHEA:11040]
Step 7 of 9: histidinol-phosphate transaminase (EC 2.6.1.9). Genes: hisC (SSP24_17250, A0A4Y3VE38)
  L-histidinol phosphate + 2-oxoglutarate = 3-(imidazol-4-yl)-2-oxopropyl phosphate + L-glutamate [RHEA:23744]
Step 8 of 9: histidinol-phosphatase (EC 3.1.3.15). Genes: hisN (SSP24_50720, A0A4Y3VKP0)
  L-histidinol phosphate + H2O = L-histidinol + phosphate [RHEA:14465]
Step 9 of 9: histidinol dehydrogenase (EC 1.1.1.23). Genes: hisD (SSP24_17240, A0A4Y3VED5)
  L-histidinol + 2 NAD(+) + H2O = L-histidine + 2 NADH + 3 H(+) [RHEA:20641]

Pathway: L-histidine biosynthesis (amino-acid biosynthesis) in Streptomyces spinoverrucosus.
